Organism: Bipolaris maydis C5. Proteins placed by automatic annotation (unreviewed entries).

Member: lycopene beta-cyclase (EC 5.5.1.19); 15-cis-phytoene synthase (EC 2.5.1.32). Genes: COCHEDRAFT_1225636 (M2U8H8)
  all-trans-lycopene = gamma-carotene [RHEA:32219]
  gamma-carotene = all-trans-beta-carotene [RHEA:32239]
  2 (2E,6E,10E)-geranylgeranyl diphosphate = 15-cis-phytoene + 2 diphosphate [RHEA:34475]

Pathway: beta-carotene biosynthesis (carotenoid biosynthesis) in Bipolaris maydis C5.
